# Degradation of flavonoids - Oceanobacillus sp. 143
KEGG pathway ocb00946
Organism: Oceanobacillus sp. 143 (Prokaryotes > Bacteria > Bacillati > Bacillota)
Derived from the reference map by orthology, which does not show that the pathway is active here.
Class: Metabolism > Biosynthesis of other secondary metabolites

## Reactions
* Daidzin => Daidzein. Daidzin + H2O <=> Daidzein + beta-D-Glucose (R13051, EC 3.2.1.21). Catalysed by beta-glucosidase: CV093_08590, CV093_08595, CV093_21095.
* Genistin => Genistein. Genistin + H2O <=> Genistein + beta-D-Glucose (R13052, EC 3.2.1.21). Catalysed by beta-glucosidase: CV093_08590, CV093_08595, CV093_21095.
* Isoquercitrin => Quercetin. Isoquercitrin + H2O <=> Quercetin + beta-D-Glucose (R13065, EC 3.2.1.21). Catalysed by beta-glucosidase: CV093_08590, CV093_08595, CV093_21095.
* Naringenin 7-O-beta-D-glucoside => Naringenin. Naringenin 7-O-beta-D-glucoside + H2O <=> Naringenin + beta-D-Glucose (R13081, EC 3.2.1.21). Catalysed by beta-glucosidase: CV093_08590, CV093_08595, CV093_21095.
